Polypeptide chain elongation in Thalassobius vesicularis

Class: Protein biosynthesis. Proteins placed by automatic annotation (unreviewed entries).

Other members. Genes: efp (E7681_05360, A0A4S3MEC4)
